TCA cycle in Citreicella marina DSM 26424
Subsystem of EMBL GEMs Citreicella marina DSM 26424, a genome-scale metabolic model of Citreicella marina DSM 26424. It holds 3 reactions and 5 genes.
The model file names no subsystems; reactions are grouped by the subsystem or pathway that their identifiers have in BiGG, VMH, KEGG or MetaCyc, so a group may be only a fragment of its pathway.

- ATP + Bicarbonate + Pyruvate → ADP + H+ + Oxaloacetate + Phosphate in the cytosol. Pyruvate carboxylase (EC 6.4.1.1), encoded by WP_089848981.1.
- NAD+ + Dihydrolipoamide → H+ + NADH + Lipoamide in the cytosol. Pyruvate dehydrogenase (dihydrolipoamide dehydrogenase) reversible (EC 1.8.1.4), encoded by WP_089845806.1 or WP_089845863.1 or WP_089849939.1.
- 2-Oxoglutarate + H+ + Lipoamide ⇌ CO2 + S Succinyldihydrolipoamide in the cytosol. Oxoglutarate dehydrogenase (lipoamide) (EC 1.2.4.2), encoded by WP_089845858.1.